Pathway: Cornified envelope formation - Chryseobacterium taihuense
KEGG pathway ctai04382
Organism: Chryseobacterium taihuense (Prokaryotes > Bacteria > Bacteroidota > Chryseobacterium)
Projected from a reference pathway through KEGG orthologs, so not all of it need apply to this organism.
Only part of this genome's gene assignments is listed here.
Class: Organismal Systems > Development and regeneration

Genes:
- xynC (NCTC12078_00584): Glucuronoxylanase xynC precursor [K01201; EC 3.2.1.45]
- NCTC12078_02090: O-Glycosyl hydrolase [K01201; EC 3.2.1.45]
- cmdF (NCTC12078_01930): Tyrosine 2,3-aminomutase [K01745; EC 4.3.1.3]
- hutH (NCTC12078_03115): Histidine ammonia-lyase [K01745; EC 4.3.1.3]
